Pectin degradation in Corticimicrobacter populi

Class: Glycan metabolism. Proteins placed by automatic annotation (unreviewed entries).

Other members. Genes: DD235_15065 (A0A2V1JUL1)
